PGSC0003DMG400027030 targets
Solanum tuberosum, PlantRegMap

Method: promoter motif matches that lie in conserved elements or pass the FunTFBS conservation filter

Targets with a functional binding site (FunTFBS) (8):
PGSC0003DMG400008496, PGSC0003DMG400011473, PGSC0003DMG400015245, PGSC0003DMG400015764, PGSC0003DMG400016505, PGSC0003DMG400026946, PGSC0003DMG400042436, PGSC0003DMG400045398

Targets with a motif in a conserved element (13):
PGSC0003DMG400031096 PGSC0003DMG400047204 PGSC0003DMG400027502 PGSC0003DMG401012474 PGSC0003DMG400012465 PGSC0003DMG400026483 PGSC0003DMG400021969 PGSC0003DMG401001401 PGSC0003DMG400034980 PGSC0003DMG400017790 PGSC0003DMG400027494 PGSC0003DMG402009459 PGSC0003DMG400012505
